GMP biosynthesis in Photobacterium sanctipauli

Class: Purine metabolism. Proteins placed by automatic annotation (unreviewed entries).

Sub-pathway: GMP from XMP (L-Gln route)
Step 1 of 1: GMP synthase (glutamine-hydrolyzing) (EC 6.3.5.2). Genes: guaA (C9I98_12165, A0A2T3NTP9)
  XMP + L-glutamine + ATP + H2O = GMP + L-glutamate + AMP + diphosphate + 2 H(+) [RHEA:11680]
